Oxidative phosphorylation - Celeribacter ethanolicus
KEGG pathway ceh00190
Organism: Celeribacter ethanolicus (Prokaryotes > Bacteria > Alphaproteobacteria > Celeribacter)
Genes are placed on KEGG's reference pathway by orthology. The organism may not use every step.
Class: Metabolism > Energy metabolism

Reactions
- Succinate + Quinone => Fumarate + Hydroquinone. Quinone + Succinate <=> Hydroquinone + Fumarate (R02164, EC 1.3.5.1). Catalysed by succinate dehydrogenase flavoprotein subunit: CEW89_10070; succinate dehydrogenase iron-sulfur subunit: CEW89_10065; succinate dehydrogenase cytochrome b subunit: sdhC (CEW89_10080); succinate dehydrogenase membrane anchor subunit: sdhD (CEW89_10075).
- Ubiquinone + NADH + H+ => Ubiquinol + NAD+. Ubiquinone + NADH + H+ + 4 H+ <=> Ubiquinol + NAD+ + 4 H+ (R11945, EC 7.1.1.2). Catalysed by NADH-quinone oxidoreductase subunit A: CEW89_07550; NADH-quinone oxidoreductase subunit B: CEW89_00830, CEW89_07545; NADH-quinone oxidoreductase subunit C: CEW89_00825, CEW89_07540; NADH-quinone oxidoreductase subunit D: CEW89_00820, CEW89_07530; NADH-quinone oxidoreductase subunit E: CEW89_07525; NADH-quinone oxidoreductase subunit F: CEW89_07510; NADH-quinone oxidoreductase subunit G: CEW89_07485; NADH-quinone oxidoreductase subunit H: CEW89_00835, CEW89_07475; NADH-quinone oxidoreductase subunit I: CEW89_07470; NADH-quinone oxidoreductase subunit J: CEW89_07460; NADH-quinone oxidoreductase subunit K: CEW89_07450; NADH-quinone oxidoreductase subunit L: CEW89_07445; NADH-quinone oxidoreductase subunit M: CEW89_07440; NADH-quinone oxidoreductase subunit N: CEW89_07435.

Other genes on the map
- ccoN (CEW89_10605): cytochrome-c oxidase, cbb3-type subunit I [K00404; EC 7.1.1.9]
- ccoO (CEW89_10600): cytochrome c oxidase cbb3-type subunit II [K00405]
- ccoP (CEW89_10590): cytochrome c oxidase cbb3-type subunit III [K00406]
- petA (CEW89_12400): ubiquinol-cytochrome c reductase iron-sulfur subunit [K00411; EC 7.1.1.8]
- CEW89_18805: cytochrome bd-I oxidase subunit CydX [K00424; EC 7.1.1.7]
- CEW89_18795: cytochrome d terminal oxidase subunit 1 [K00425; EC 7.1.1.7]
- cydB (CEW89_18800): cytochrome d ubiquinol oxidase subunit II [K00426; EC 7.1.1.7]
- CEW89_14180: hypothetical protein [K02109]
- CEW89_16105: F0F1 ATP synthase subunit C [K02110]
- CEW89_09260: ATP synthase subunit alpha [K02111; EC 7.1.2.2, 7.2.2.1]
- CEW89_14185: F0F1 ATP synthase subunit alpha [K02111; EC 7.1.2.2, 7.2.2.1]
- atpD (CEW89_09245): F0F1 ATP synthase subunit beta [K02112; EC 7.1.2.2, 7.2.2.1]
- CEW89_14150: F0F1 ATP synthase subunit beta [K02112; EC 7.1.2.2, 7.2.2.1]
- atpC (CEW89_09240): ATP synthase F1 subunit epsilon [K02114]
- CEW89_14155: F0F1 ATP synthase subunit epsilon [K02114]
- CEW89_00595: protoheme IX farnesyltransferase [K02257; EC 2.5.1.141]
- CEW89_17670: protoheme IX farnesyltransferase [K02257; EC 2.5.1.141]
- CEW89_01735: heme A synthase [K02259; EC 1.17.99.9]
- ctaD (CEW89_00325): cytochrome c oxidase subunit I [K02274; EC 7.1.1.9]
- coxB (CEW89_17665): cytochrome c oxidase subunit II [K02275; EC 7.1.1.9]
- CEW89_17685: cytochrome c oxidase subunit 3 [K02276; EC 7.1.1.9]
- cyoA (CEW89_00590): ubiquinol oxidase subunit II [K02297; EC 7.1.1.3]
- cyoB (CEW89_00585): cytochrome o ubiquinol oxidase subunit I [K02298; EC 7.1.1.3]
- cyoC (CEW89_00580): cytochrome o ubiquinol oxidase subunit III [K02299]
- cyoD (CEW89_00575): cytochrome o ubiquinol oxidase subunit IV [K02300]
- CEW89_19785: nucleotide-disulfide oxidoreductase [K03885; EC 1.6.5.9]
- CEW89_10700: cytochrome c family protein [K08738]
- CEW89_09175: manganese-dependent inorganic pyrophosphatase [K15986; EC 3.6.1.1]
- ppk2 (CEW89_05190): polyphosphate kinase 2 [K22468; EC 2.7.4.34]
- ppk2 (CEW89_07995): polyphosphate kinase 2 [K22468; EC 2.7.4.34]

Modules complete in this genome
- Cytochrome c oxidase, cbb3-type (M00156)
- Cytochrome bd ubiquinol oxidase (M00153)
- NADH:quinone oxidoreductase, prokaryotes (M00144)
- Succinate dehydrogenase, prokaryotes (M00149)
- Cytochrome bc1 complex respiratory unit (M00151)
- Cytochrome c oxidase, prokaryotes (M00155)
- Cytochrome o ubiquinol oxidase (M00417)
- F-type ATPase, prokaryotes and chloroplasts (M00157)
